A KEGG organism pathway
Organism: Rhizobium etli bv. mimosae Mim1 (Prokaryotes > Bacteria > Alphaproteobacteria > Rhizobium)
Projected from a reference pathway through KEGG orthologs, so not all of it need apply to this organism.

## Reaction sequence 1 (genes listed for only part of it)
Step 1: D-Erythrose 4-phosphate <=> 4-Phospho-D-erythronate. Reaction R01825. No gene is listed for this step.
Step 2: 4-Phospho-D-erythronate <=> 2-Oxo-3-hydroxy-4-phosphobutanoate. Reaction R04210. No gene is listed for this step.
Step 3: 2-Oxo-3-hydroxy-4-phosphobutanoate <=> O-Phospho-4-hydroxy-L-threonine. O-Phospho-4-hydroxy-L-threonine + 2-Oxoglutarate <=> 2-Oxo-3-hydroxy-4-phosphobutanoate + L-Glutamate (R05085, EC 2.6.1.52). Catalysed by phosphoserine aminotransferase: serC (REMIM1_CH03520).
Step 4: O-Phospho-4-hydroxy-L-threonine => 2-Amino-3-oxo-4-phosphonooxybutyrate. O-Phospho-4-hydroxy-L-threonine + NAD+ <=> 2-Amino-3-oxo-4-phosphonooxybutyrate + NADH + H+ (R05681, EC 1.1.1.262). Catalysed by 4-hydroxythreonine-4-phosphate dehydrogenase: pdxA-1 (REMIM1_CH01463).
Step 5: 2-Amino-3-oxo-4-phosphonooxybutyrate => 3-Amino-2-oxopropyl phosphate. 2-Amino-3-oxo-4-phosphonooxybutyrate <=> 3-Amino-2-oxopropyl phosphate + CO2 (R07406, EC 1.1.1.262). Catalysed by 4-hydroxythreonine-4-phosphate dehydrogenase: pdxA-1.
Step 6: 3-Amino-2-oxopropyl phosphate => Pyridoxine phosphate. 3-Amino-2-oxopropyl phosphate + 1-Deoxy-D-xylulose 5-phosphate <=> Pyridoxine phosphate + Orthophosphate + 2 H2O (R05838, EC 2.6.99.2). Catalysed by pyridoxine 5-phosphate synthase: pdxJ (REMIM1_CH02811).
Step 7: Pyridoxine phosphate => Pyridoxal phosphate. Pyridoxine phosphate + Oxygen <=> Hydrogen peroxide + Pyridoxal phosphate (R00278, EC 1.4.3.5). Catalysed by pyridoxamine 5'-phosphate oxidase: pdxH (REMIM1_CH00957), REMIM1_PF00008.

## Further reactions
  O-Phospho-4-hydroxy-L-threonine => 4-Hydroxy-L-threonine. O-Phospho-4-hydroxy-L-threonine + H2O <=> 4-Hydroxy-L-threonine + Orthophosphate (R05086, EC 4.2.3.1). Catalysed by threonine synthase: thrC (REMIM1_CH00999).
  Pyridoxine <=> Pyridoxal. Pyridoxine + NADP+ <=> Pyridoxal + NADPH + H+ (R01708, EC 1.1.1.65). Catalysed by pyridoxine 4-dehydrogenase: REMIM1_PB00207, REMIM1_CH00460.
  Pyridoxal => Pyridoxal phosphate. ATP + Pyridoxal <=> ADP + Pyridoxal phosphate (R00174, EC 2.7.1.35). Catalysed by pyridoxine kinase: pdxY (REMIM1_CH04221).
  Pyridoxine <=> Pyridoxal. Pyridoxine + Oxygen <=> Pyridoxal + Hydrogen peroxide (R01711, EC 1.4.3.5). Catalysed by pyridoxamine 5'-phosphate oxidase: pdxH, REMIM1_PF00008.
  Pyridoxine => Pyridoxine phosphate. ATP + Pyridoxine <=> ADP + Pyridoxine phosphate (R01909, EC 2.7.1.35). Catalysed by pyridoxine kinase: pdxY.
  Pyridoxamine phosphate => Pyridoxal phosphate. Pyridoxamine phosphate + H2O + Oxygen <=> Pyridoxal phosphate + Ammonia + Hydrogen peroxide (R00277, EC 1.4.3.5). Catalysed by pyridoxamine 5'-phosphate oxidase: pdxH, REMIM1_PF00008.
  Pyridoxamine <=> Pyridoxal. Pyridoxamine + H2O + Oxygen <=> Pyridoxal + Ammonia + Hydrogen peroxide (R01710, EC 1.4.3.5). Catalysed by pyridoxamine 5'-phosphate oxidase: pdxH, REMIM1_PF00008.
  Pyridoxamine => Pyridoxamine phosphate. ATP + Pyridoxamine <=> ADP + Pyridoxamine phosphate (R02493, EC 2.7.1.35). Catalysed by pyridoxine kinase: pdxY.

This pathway is Vitamin B6 metabolism - Rhizobium etli bv. mimosae Mim1.
KEGG pathway rel00750
Class: Metabolism > Metabolism of cofactors and vitamins
